L-lysine degradation via saccharopine pathway in Trabulsiella odontotermitis

Class: Amino-acid degradation. Proteins placed by automatic annotation (unreviewed entries).

Sub-pathway: glutaryl-CoA from L-lysine
Step 6 of 6: dihydrolipoyllysine-residue succinyltransferase (EC 2.3.1.61). Genes: GM31_13580 (A0A0L0H0B6)
  N(6)-[(R)-dihydrolipoyl]-L-lysyl-[protein] + succinyl-CoA = N(6)-[(R)-S(8)-succinyldihydrolipoyl]-L-lysyl-[protein] + CoA [RHEA:15213]
